RNA processing > pre-mRNA splicing > U2-type-intron-specific major spliceosome > U1 small nuclear ribonucleoprotein particle (snRNP) > accessory protein activities > pre-mRNA-processing protein (PRP40A/B)
Hordeum vulgare, MapMan bin assignment (PLAZA 5.0)

Identifier: 16.2.1.1.5.4
Parent bin: RNA processing > pre-mRNA splicing > U2-type-intron-specific major spliceosome > U1 small nuclear ribonucleoprotein particle (snRNP) > accessory protein activities

Genes assigned to this bin (1):
- Horvu_MOREX_6H01G036200
